One subsystem of Gut microbiome atlas model msp_1249, a genome-scale metabolic model of unclassified Prevotella (metagenomic species pangenome msp_1249): 3 reactions.
The model file names no subsystems; reactions are grouped by the subsystem or pathway that their identifiers have in BiGG, VMH, KEGG or MetaCyc, so a group may be only a fragment of its pathway.

1. L-Glutamate racemase, EC 5.1.1.3
   L-Glutamate ⇌ D-Glutamate  (cytosol)

2. UDP-N-acetylmuramoyl-L-alanine:D-glutamate ligase(ADP-forming), EC 6.3.2.9
   ATP + D-Glutamate + UDP-N-acetylmuramoyl-L-alanine → ADP + Phosphate + H+ + UDP-N-acetylmuramoyl-L-alanyl-D-glutamate  (cytosol)

3. UDP-N-acetylmuramate:L-alanine ligase (ADP-forming), EC 6.3.2.8
   ATP + L-Alanine + UDP-MurNAc → ADP + Phosphate + H+ + UDP-N-acetylmuramoyl-L-alanine  (cytosol)

Subsystem: D-Glutamine and D-glutamate metabolism